A KEGG organism pathway
Organism: Rhodococcus pyridinivorans SB3094 (Prokaryotes > Bacteria > Actinomycetota > Rhodococcus)
Derived from the reference map by orthology, which does not show that the pathway is active here.

Reaction sequence 1
Step 1: Acetyl-CoA <=> Acetyl phosphate. Acetyl-CoA + Orthophosphate <=> CoA + Acetyl phosphate (R00230, EC 2.3.1.8). Catalysed by phosphate acetyltransferase: Y013_10165, Y013_14285.
Step 2: Acetyl phosphate <=> Acetate. ATP + Acetate <=> ADP + Acetyl phosphate (R00315, EC 2.7.2.1). Catalysed by acetate kinase: Y013_10160, Y013_14280.

Reaction sequence 2 (genes listed for only part of it)
Step 1: Acetyl-CoA => Pyruvate. 2 Reduced ferredoxin + Acetyl-CoA + CO2 + 2 H+ <=> 2 Oxidized ferredoxin + Pyruvate + CoA (R01196, EC 1.2.7.11). Catalysed by 2-oxoglutarate/2-oxoacid ferredoxin oxidoreductase subunit alpha: Y013_11835; 2-oxoglutarate/2-oxoacid ferredoxin oxidoreductase subunit beta: Y013_11830.
Step 2: Pyruvate => Phosphoenolpyruvate. ATP + Pyruvate + H2O <=> AMP + Phosphoenolpyruvate + Orthophosphate (R00199, EC 2.7.9.2). Catalysed by pyruvate, water dikinase: Y013_05160.
Step 3: Phosphoenolpyruvate => Oxaloacetate. Orthophosphate + Oxaloacetate <=> H2O + Phosphoenolpyruvate + CO2 (R00345, EC 4.1.1.31). Catalysed by phosphoenolpyruvate carboxylase: Y013_02560.
- Alternative to steps 2-3: Pyruvate => Oxaloacetate. ATP + Pyruvate + HCO3- <=> ADP + Orthophosphate + Oxaloacetate (R00344, EC 6.4.1.1). Catalysed by pyruvate carboxylase: Y013_00905.
Step 4: Oxaloacetate => (S)-Malate. Reaction R00342. No gene is listed for this step.
Step 5: (S)-Malate <=> Fumarate. (S)-Malate <=> Fumarate + H2O (R01082, EC 4.2.1.2). Catalysed by fumarate hydratase, class I: Y013_22700; fumarate hydratase, class II: Y013_21900.
Step 6: Fumarate <=> Succinate. Quinone + Succinate <=> Hydroquinone + Fumarate (R02164, EC 1.3.5.1). Catalysed by succinate dehydrogenase flavoprotein subunit: sdhA (Y013_05560), Y013_08020; succinate dehydrogenase iron-sulfur subunit: Y013_05555, Y013_08025; succinate dehydrogenase cytochrome b subunit: Y013_08010; succinate dehydrogenase membrane anchor subunit: Y013_08015.
Step 7: Succinate => Succinyl-CoA. ATP + Succinate + CoA <=> ADP + Orthophosphate + Succinyl-CoA (R00405, EC 6.2.1.5). Catalysed by succinyl-CoA synthetase alpha subunit: Y013_21145; succinyl-CoA synthetase beta subunit: Y013_21140.
Step 8: Succinyl-CoA => 2-Oxoglutarate. 2 Reduced ferredoxin + Succinyl-CoA + CO2 + 2 H+ <=> 2 Oxidized ferredoxin + 2-Oxoglutarate + CoA (R01197, EC 1.2.7.11, 1.2.7.3). Catalysed by 2-oxoglutarate/2-oxoacid ferredoxin oxidoreductase subunit alpha: Y013_11835; 2-oxoglutarate/2-oxoacid ferredoxin oxidoreductase subunit beta: Y013_11830.
Step 9: 2-Oxoglutarate => Isocitrate. Isocitrate + NADP+ <=> 2-Oxoglutarate + CO2 + NADPH + H+ (R00267, EC 1.1.1.42). Catalysed by isocitrate dehydrogenase: Y013_03200, Y013_08055.
Step 10: Isocitrate => cis-Aconitate. Isocitrate <=> cis-Aconitate + H2O (R01900, EC 4.2.1.3). Catalysed by aconitate hydratase: Y013_02720, Y013_23605.
Step 11: cis-Aconitate => Citrate. Citrate <=> cis-Aconitate + H2O (R01325, EC 4.2.1.3). Catalysed by aconitate hydratase: Y013_02720, Y013_23605.
Step 12: Citrate => (3S)-Citryl-CoA. Reaction R01322. No gene is listed for this step.
Step 13: (3S)-Citryl-CoA => Oxaloacetate + Acetyl-CoA. Reaction R00354. No gene is listed for this step.

Further reactions
- Acetyl-CoA => Malonyl-CoA. ATP + Acetyl-CoA + HCO3- <=> ADP + Orthophosphate + Malonyl-CoA (R00742, EC 6.4.1.2). Catalysed by acetyl-CoA carboxylase biotin carboxyl carrier protein: Y013_07495.
- (S)-Methylmalonyl-CoA => (R)-Methylmalonyl-CoA. (R)-Methylmalonyl-CoA <=> (S)-Methylmalonyl-CoA (R02765, EC 5.1.99.1). Catalysed by methylmalonyl-CoA/ethylmalonyl-CoA epimerase: Y013_00070.
- (R)-Methylmalonyl-CoA <=> Succinyl-CoA (R00833, EC 5.4.99.2). Catalysed by methylmalonyl-CoA mutase: Y013_02845, Y013_02850.
- 2-Methylfumaryl-CoA <=> 3-Methylfumaryl-CoA (R09283, EC 5.4.1.3). Catalysed by 2-methylfumaryl-CoA isomerase: Y013_15560.
- Acetoacetyl-CoA => Acetyl-CoA. 2 Acetyl-CoA <=> CoA + Acetoacetyl-CoA (R00238, EC 2.3.1.9). Catalysed by acetyl-CoA C-acetyltransferase: Y013_00075, Y013_11485, Y013_13405, Y013_18180, Y013_19210, Y013_19405, Y013_21490, Y013_24230.
- 10-Formyltetrahydrofolate => 5,10-Methenyltetrahydrofolate. 5,10-Methenyltetrahydrofolate + H2O <=> 10-Formyltetrahydrofolate + H+ (R01655, EC 3.5.4.9). Catalysed by methylenetetrahydrofolate dehydrogenase (NADP+) / methenyltetrahydrofolate cyclohydrolase: Y013_08075, Y013_25250.
- 5,10-Methenyltetrahydrofolate => 5,10-Methylenetetrahydrofolate. 5,10-Methylenetetrahydrofolate + NADP+ <=> 5,10-Methenyltetrahydrofolate + NADPH (R01220, EC 1.5.1.5). Catalysed by methylenetetrahydrofolate dehydrogenase (NADP+) / methenyltetrahydrofolate cyclohydrolase: Y013_08075, Y013_25250.
- 5,10-Methylenetetrahydrofolate => 5-Methyltetrahydrofolate. 5-Methyltetrahydrofolate + NAD+ <=> 5,10-Methylenetetrahydrofolate + NADH + H+ (R07168, EC 1.5.1.54). Catalysed by methylenetetrahydrofolate reductase (NADH): Y013_05840.
- Acetate => Acetyl-CoA. ATP + Acetate + CoA <=> AMP + Diphosphate + Acetyl-CoA (R00235, EC 6.2.1.1). Catalysed by acetyl-CoA synthetase: Y013_01195, Y013_18500, Y013_25910.

The pathway described above: Carbon fixation pathways in prokaryotes - Rhodococcus pyridinivorans SB3094
KEGG pathway rpy00720
Class: Metabolism > Energy metabolism

Modules complete in this genome
- Phosphate acetyltransferase-acetate kinase pathway, acetyl-CoA => acetate (M00579)
